# Phenylalanine, tyrosine and tryptophan biosynthesis - Paenibacillus thiaminolyticus
KEGG pathway pthi00400
Organism: Paenibacillus thiaminolyticus (Prokaryotes > Bacteria > Bacilli > Paenibacillus)
Genes are placed on KEGG's reference pathway by orthology. The organism may not use every step.
Only part of this genome's gene assignments is listed here.
Class: Metabolism > Amino acid metabolism

## Shikimate pathway, phosphoenolpyruvate + erythrose-4P => chorismate (module M00022, complete in this genome)
1) Phosphoenolpyruvate + D-Erythrose 4-phosphate => 2-Dehydro-3-deoxy-D-arabino-heptonate 7-phosphate. Phosphoenolpyruvate + D-Erythrose 4-phosphate + H2O <=> 2-Dehydro-3-deoxy-D-arabino-heptonate 7-phosphate + Orthophosphate (R01826, EC 2.5.1.54). Catalysed by 3-deoxy-7-phosphoheptulonate synthase: aroF (NDS46_22110); 3-deoxy-7-phosphoheptulonate synthase / chorismate mutase: NDS46_16095.
2) 2-Dehydro-3-deoxy-D-arabino-heptonate 7-phosphate => 3-Dehydroquinate. 2-Dehydro-3-deoxy-D-arabino-heptonate 7-phosphate <=> 3-Dehydroquinate + Orthophosphate (R03083, EC 4.2.3.4). Catalysed by 3-dehydroquinate synthase: aroB (NDS46_17805).
3) 3-Dehydroquinate <=> 3-Dehydroshikimate. 3-Dehydroquinate <=> 3-Dehydroshikimate + H2O (R03084, EC 4.2.1.10). Catalysed by 3-dehydroquinate dehydratase II: aroQ (NDS46_18515).
4) 3-Dehydroshikimate <=> Shikimate. Shikimate + NADP+ <=> 3-Dehydroshikimate + NADPH + H+ (R02413, EC 1.1.1.25). Catalysed by shikimate dehydrogenase: aroE (NDS46_08885).
5) Shikimate => Shikimate 3-phosphate. ATP + Shikimate <=> ADP + Shikimate 3-phosphate (R02412, EC 2.7.1.71). Catalysed by shikimate kinase: NDS46_09735.
6) Shikimate 3-phosphate <=> 5-O-(1-Carboxyvinyl)-3-phosphoshikimate. Phosphoenolpyruvate + Shikimate 3-phosphate <=> Orthophosphate + 5-O-(1-Carboxyvinyl)-3-phosphoshikimate (R03460, EC 2.5.1.19). Catalysed by 3-phosphoshikimate 1-carboxyvinyltransferase: aroA (NDS46_09745).
7) 5-O-(1-Carboxyvinyl)-3-phosphoshikimate => Chorismate. 5-O-(1-Carboxyvinyl)-3-phosphoshikimate <=> Chorismate + Orthophosphate (R01714, EC 4.2.3.5). Catalysed by chorismate synthase: aroC (NDS46_17810).

## Tryptophan biosynthesis, chorismate => tryptophan (module M00023, partly present)
1) Chorismate => Anthranilate. Chorismate + Ammonia <=> Anthranilate + Pyruvate + H2O (R00985, EC 4.1.3.27). Catalysed by anthranilate synthase component I: trpE (NDS46_17795). Alternatively: Chorismate + L-Glutamine <=> Anthranilate + Pyruvate + L-Glutamate (R00986, EC 4.1.3.27). Catalysed by anthranilate synthase component I: trpE.
2) Anthranilate <=> N-(5-Phospho-D-ribosyl)anthranilate. N-(5-Phospho-D-ribosyl)anthranilate + Diphosphate <=> Anthranilate + 5-Phospho-alpha-D-ribose 1-diphosphate (R01073, EC 2.4.2.18). Catalysed by anthranilate phosphoribosyltransferase: trpD (NDS46_17790).
3) N-(5-Phospho-D-ribosyl)anthranilate <=> 1-(2-Carboxyphenylamino)-1-deoxy-D-ribulose 5-phosphate (R03509, EC 5.3.1.24). Catalysed by phosphoribosylanthranilate isomerase: NDS46_17780.
4) 1-(2-Carboxyphenylamino)-1-deoxy-D-ribulose 5-phosphate <=> Indoleglycerol phosphate. 1-(2-Carboxyphenylamino)-1-deoxy-D-ribulose 5-phosphate <=> Indoleglycerol phosphate + CO2 + H2O (R03508, EC 4.1.1.48). Catalysed by indole-3-glycerol phosphate synthase: trpC (NDS46_17785).
5) Indoleglycerol phosphate <=> L-Tryptophan. L-Serine + Indoleglycerol phosphate <=> L-Tryptophan + D-Glyceraldehyde 3-phosphate + H2O (R02722, EC 4.2.1.20). Catalysed by tryptophan synthase alpha chain: trpA (NDS46_17770); tryptophan synthase beta chain: trpB (NDS46_03150), trpB (NDS46_17775).

## Phenylalanine biosynthesis, chorismate => phenylpyruvate => phenylalanine (module M00024, partly present)
1) Chorismate <=> Prephenate (R01715, EC 5.4.99.5). Catalysed by chorismate mutase: aroH (NDS46_17800); chorismate mutase: NDS46_07675; 3-deoxy-7-phosphoheptulonate synthase / chorismate mutase: NDS46_16095.
2) Prephenate => Phenylpyruvate. Prephenate <=> Phenylpyruvate + H2O + CO2 (R01373, EC 4.2.1.51). Catalysed by prephenate dehydratase: pheA (NDS46_07695).
3) Phenylpyruvate <=> L-Phenylalanine. L-Phenylalanine + 2-Oxoglutarate <=> Phenylpyruvate + L-Glutamate (R00694, EC 2.6.1.9). Catalysed by histidinol-phosphate aminotransferase: hisC (NDS46_13800), hisC (NDS46_17765).

## Tyrosine biosynthesis, chorismate => HPP => tyrosine (module M00025, partly present)
1) Chorismate <=> Prephenate. Reaction R01715 (aroH, NDS46_07675, NDS46_16095), as in step 1 of module M00024.
2) Prephenate <=> 3-(4-Hydroxyphenyl)pyruvate. Prephenate + NAD+ <=> 3-(4-Hydroxyphenyl)pyruvate + CO2 + NADH + H+ (R01728, EC 1.3.1.12). Catalysed by prephenate dehydrogenase: NDS46_17760.
3) 3-(4-Hydroxyphenyl)pyruvate <=> L-Tyrosine. L-Tyrosine + 2-Oxoglutarate <=> 3-(4-Hydroxyphenyl)pyruvate + L-Glutamate (R00734, EC 2.6.1.9). Catalysed by histidinol-phosphate aminotransferase: hisC.

## Further reactions
- L-Arogenate => L-Phenylalanine. L-Arogenate <=> L-Phenylalanine + H2O + CO2 (R00691, EC 4.2.1.51). Catalysed by prephenate dehydratase: pheA.
- Indoleglycerol phosphate <=> Indole. Indoleglycerol phosphate <=> Indole + D-Glyceraldehyde 3-phosphate (R02340, EC 4.2.1.20). Catalysed by tryptophan synthase alpha chain: trpA; tryptophan synthase beta chain: trpB.
- Indole => L-Tryptophan. L-Serine + Indole <=> L-Tryptophan + H2O (R00674, EC 4.2.1.20). Catalysed by tryptophan synthase alpha chain: trpA; tryptophan synthase beta chain: trpB.

## Modules complete in this genome
- Shikimate pathway, phosphoenolpyruvate + erythrose-4P => chorismate (M00022)
